Organism: Quercus lobata
Source: MapMan bin assignment (PLAZA 5.0)

Genes assigned to this bin (1):
- LOC115992481 (HXXXD-type acyl-transferase family protein)

MapMan bin: Secondary metabolism > phenolics > coumarin biosynthesis > coumarin synthase (COSY)
Identifier: 9.2.3.1
Parent bin: Secondary metabolism > phenolics > coumarin biosynthesis
